Tricarboxylic acid cycle in Babesia bovis

Class: Carbohydrate metabolism. Proteins placed by automatic annotation (unreviewed entries).

Sub-pathway: succinate from succinyl-CoA (ligase route)
Step 1 of 1: succinate--CoA ligase (ADP-forming) (EC 6.2.1.5). Genes: BBOV_III007780 (A7AP54)
  succinate + ATP + CoA = succinyl-CoA + ADP + phosphate [RHEA:17661]

Sub-pathway: fumarate from succinate (eukaryal route)
Step 1 of 1: succinate dehydrogenase (EC 1.3.5.1). Genes: BBOV_IV005280 (A7AQS0), BBOV_IV007210 (A7ARA8)
  a quinone + succinate = fumarate + a quinol [RHEA:40523]

Not placed at a step:
Other members. Genes: BBOV_III000580 (A7AM41), BBOV_IV010490 (A7AS83), BBOV_IV005280 (S6B0D9), BBOV_III000580 (S6B2R1), BBOV_III007780 (S6B6X6), BBOV_IV010490 (S6BH64)
